MapMan bin: Solute transport > primary active transport > V-type ATPase complex > membrane V0 subcomplex > subunit e
Species: Glycine max
Database: MapMan bin assignment (MapMan store resource 533)
Identifier: 24.1.1.1.4
Parent bin: Solute transport > primary active transport > V-type ATPase complex > membrane V0 subcomplex

Genes assigned to this bin (4):
- LOC100527042 (V-type proton ATPase subunit e2)
- LOC100527598 (V-type proton ATPase subunit e1)
- LOC100781475 (V-type proton ATPase subunit e1)
- LOC100798558 (V-type proton ATPase subunit e2)
